Organism: Paenacidovorax caeni. Proteins placed by automatic annotation (unreviewed entries).

Other members. Genes: SAMN04489707_100137 (A0A1I7EYQ3)

Pathway: urate degradation (purine metabolism) in Paenacidovorax caeni.
